Crown root development

Organism: Avena sativa
Source: Plant Reactome R-ASA-9030680

Inferred computationally, by protein orthology, from the curated rice pathway; names of forms and residue numbers follow that pathway's proteins.

Part of: Root structure development

Steps (the source gives no order; links and order are inferred where one step's product is used by another):

(1) Expression of CRL6
Outputs: Homologues of CRL6
Location: nucleoplasm
Where:
  Homologues of CRL6 = any of AVESA.00001b.r3.2Cg0000770, AVESA.00001b.r3.2Dg0002723, AVESA.00001b.r3.2Ag0000162
Followed by: step 2

(2) Expression of IAA6
Outputs: Homologues of OsIAA6
Location: nucleoplasm
Positive regulators: Homologues of CRL6
Where:
  Homologues of OsIAA6 = any of AVESA.00001b.r3.3Dg0001743, AVESA.00001b.r3.3Cg0002440, AVESA.00001b.r3.3Ag0002190

(3) Expression of FSM
Outputs: Homologues of FSM
Location: nucleoplasm
Where:
  Homologues of FSM = any of AVESA.00001b.r3.7Cg0002719, AVESA.00001b.r3.7Dg0001024, AVESA.00001b.r3.7Ag0002040

Members (9): AVESA.00001b.r3.2Ag0000162, AVESA.00001b.r3.2Cg0000770, AVESA.00001b.r3.2Dg0002723, AVESA.00001b.r3.3Ag0002190, AVESA.00001b.r3.3Cg0002440, AVESA.00001b.r3.3Dg0001743, AVESA.00001b.r3.7Ag0002040, AVESA.00001b.r3.7Cg0002719, AVESA.00001b.r3.7Dg0001024